UMP biosynthesis via salvage pathway in Yersinia enterocolitica subsp. palearctica Y11

Class: Pyrimidine metabolism. Proteins placed by automatic annotation (unreviewed entries).

Sub-pathway: UMP from uridine
Step 1 of 1: uridine/cytidine kinase (EC 2.7.1.48). Genes: udk (Y11_16851, A0A0H3NN20)
  uridine + ATP = UMP + ADP + H(+) [RHEA:16825]
  cytidine + ATP = CMP + ADP + H(+) [RHEA:24674]

Sub-pathway: uracil from uridine (phosphorylase route)
Step 1 of 1: uridine phosphorylase (EC 2.4.2.3); pyrimidine-nucleoside phosphorylase (EC 2.4.2.2). Genes: Y11_34541 (A0A0H3NUT3)
  uridine + phosphate = alpha-D-ribose 1-phosphate + uracil [RHEA:24388]

Sub-pathway: UMP from uracil
Step 1 of 1: uracil phosphoribosyltransferase (EC 2.4.2.9). Genes: upp (Y11_43471, A0A0H3NSK5)
  UMP + diphosphate = 5-phospho-alpha-D-ribose 1-diphosphate + uracil [RHEA:13017]
